# Teichoic acid biosynthesis - Geosporobacter ferrireducens
KEGG pathway gfe00552
Organism: Geosporobacter ferrireducens (Prokaryotes > Bacteria > Clostridia > Geosporobacter)
Projected from a reference pathway through KEGG orthologs, so not all of it need apply to this organism.
Class: Metabolism > Glycan biosynthesis and metabolism

Teichoic acids (TAs) are a class of cell surface glycopolymers found in the cell wall of Gram-positive bacteria. They are anionic polymers consisting of glycerol phosphate (GroP) or ribitol phosphate (RboP) repeat units linked by phosphodiester bonds. There are two types of teichoic acids: wall teichoic acid (WTA), which is attached to peptidoglycan by a disaccharide linkage unit, and lipoteichoic acid (LTA), which is attached to the plasma membrane by the Glc-DAG anchor. The repat units of both WTA and LTA may further be modified by glycosyl residues and/or D-alanine esters, generating structural variations.

## Reactions
- di-trans,poly-cis-Undecaprenyl diphosphate => di-trans,poly-cis-Undecaprenyl phosphate. di-trans,poly-cis-Undecaprenyl diphosphate + H2O <=> di-trans,poly-cis-Undecaprenyl phosphate + Orthophosphate (R05627, EC 3.6.1.27). Catalysed by undecaprenyl-diphosphatase: Gferi_15330, Gferi_15990.
- UDP-N-acetyl-D-glucosamine + di-trans,poly-cis-Undecaprenyl phosphate => N-Acetyl-alpha-D-glucosaminyl-diphospho-ditrans,octacis-undecaprenol. UDP-N-acetyl-D-glucosamine + di-trans,poly-cis-Undecaprenyl phosphate <=> N-Acetyl-alpha-D-glucosaminyl-diphospho-ditrans,octacis-undecaprenol + UMP (R12859, EC 2.7.8.33). Catalysed by UDP-GlcNAc:undecaprenyl-phosphate/decaprenyl-phosphate GlcNAc-1-phosphate transferase: Gferi_11085.
- N-Acetyl-alpha-D-glucosaminyl-diphospho-ditrans,octacis-undecaprenol + UDP-N-acetyl-D-mannosamine => N-Acetyl-beta-D-mannosaminyl-(1->4)-N-acetyl-alpha-D-glucosaminyl-diphospho-ditrans,octacis-undecaprenol. UDP-N-acetyl-D-mannosamine + N-Acetyl-alpha-D-glucosaminyl-diphospho-ditrans,octacis-undecaprenol <=> N-Acetyl-beta-D-mannosaminyl-(1->4)-N-acetyl-alpha-D-glucosaminyl-diphospho-ditrans,octacis-undecaprenol + UDP (R06129, EC 2.4.1.187). Catalysed by N-acetylglucosaminyldiphosphoundecaprenol N-acetyl-beta-D-mannosaminyltransferase: Gferi_20535.
- UDP-D-glucose + 1,2-Diacyl-sn-glycerol => beta-Glc-DAG. UDP-D-glucose + 1,2-Diacyl-sn-glycerol <=> UDP + beta-Glc-DAG (R12898, EC 2.4.1.315). Catalysed by processive 1,2-diacylglycerol beta-glucosyltransferase: Gferi_05685.
- UDP-D-glucose + beta-Glc-DAG => Glc2-DAG. UDP-D-glucose + beta-Glc-DAG <=> UDP + Glc2-DAG (R12899, EC 2.4.1.315). Catalysed by processive 1,2-diacylglycerol beta-glucosyltransferase: Gferi_05685.

## Other genes on the map
- Gferi_00510: hypothetical protein [K01005; EC 2.7.8.-]
- Gferi_16695: hypothetical protein [K01005; EC 2.7.8.-]
- Gferi_21350: hypothetical protein [K01005; EC 2.7.8.-]
- Gferi_26390: hypothetical protein [K01005; EC 2.7.8.-]

## Compounds on the reference map, across all species
UDP-N-acetyl-alpha-D-glucosamine; Choline; D-Alanine; CDP-choline; Phosphatidylglycerol; CDP-glycerol; Choline phosphate; 1,2-Diacyl-sn-glycerol; CDP-ribitol; di-trans,poly-cis-Undecaprenyl diphosphate; UDP-2-acetamido-4-dehydro-2,6-dideoxyglucose; di-trans,poly-cis-Undecaprenyl phosphate; N-Acetyl-beta-D-mannosaminyl-(1->4)-N-acetyl-alpha-D-glucosaminyl-diphospho-ditrans,octacis-undecaprenol; UDP-D-glucose; UDP-D-galactose; UDP-N-acetyl-D-glucosamine; UDP-N-acetyl-D-galactosamine; UDP-N-acetyl-D-mannosamine; beta-GlcNAc-P-undecaprenol; N-Acetyl-alpha-D-glucosaminyl-diphospho-ditrans,octacis-undecaprenol; 4-O-[(2R)-1-Glycerophospho]-N-acetyl-beta-D-mannosaminyl-(1->4)-N-acetyl-alpha-D-glucosaminyl-diphospho-ditrans,octacis-undecaprenol; PolyGroP-WTA; alpha-Glycosylated WTA; Und-PP-GlcNAc-ManNAc-GroP-RboP; PolyRboP-WTA; beta-Glycosylated WTA; (Ala)1 (Glc)1 (GlcNAc)1 (Gro)1 (ManNAc)1 (Rib-ol)2 (*)1 (P)3 (PP-Und)1; (GlcNAc)1 (Gro)2 (ManNAc)1 (P)2 (PP-Und)1; (GlcNAc)1 (Gro)2 (ManNAc)1 (Rib-ol)1 (*)1 (P)3 (PP-Und)1; alpha-O-GlcNAcylated WTA; (Ala)1 (GlcNAc)2 (Gro)2 (ManNAc)1 (Rib-ol)1 (*)1 (P)3 (PP-Und)1; beta-O-GlcNAcylated WTA; (Ala)1 (GlcNAc)2 (Gro)2 (ManNAc)1 (Rib-ol)1 (*)1 (P)3 (PP-Und)1; (GlcNAc)2 (Gro)2 (ManNAc)1 (Rib-ol)1 (*)1 (P)3 (PP-Und)1; (Ala)1 (GlcNAc)2 (Gro)2 (ManNAc)1 (Rib-ol)1 (*)1 (P)3 (PP-Und)1; (Ala)1 (Glc)1 (GlcNAc)1 (Gro)2 (ManNAc)1 (*)1 (P)2 (PP-Und)1; beta-Glc-DAG; Glc2-DAG; GroP-Glc2DAG; Polyglycerolphosphate lipoteichoic acid; (DAG)1 (Glc)2 (GlcNAc)1 (Gro)2 (*)1 (P)2; (Ala)1 (DAG)1 (Glc)2 (GlcNAc)1 (Gro)2 (*)1 (P)2; alpha-Glc-DAG; GalGlc-DAG; GroP-Gal-Glc-DAG; Polyglycerolphosphate lipoteichoic acid; Und-P-Gal; (DAG)1 (Gal)2 (Glc)1 (Gro)2 (*)1 (P)2; (Ala)1 (DAG)1 (Gal)2 (Glc)1 (Gro)2 (*)1 (P)2; UDP-AATGal; (FucNAc4N)1 (PP-Und)1; (FucNAc4N)1 (Glc)1 (PP-Und)1; (FucNAc4N)1 (Glc)1 (Rib-ol)1 (P)1 (PP-Und)1; (FucNAc4N)1 (GalNAc)1 (Glc)1 (Rib-ol)1 (P)1 (PP-Und)1; (FucNAc4N)1 (GalNAc)2 (Glc)1 (Rib-ol)1 (P)1 (PP-Und)1; (Cho)1 (FucNAc4N)1 (GalNAc)2 (Glc)1 (Rib-ol)1 (P)2 (PP-Und)1; (Cho)2 (FucNAc4N)1 (GalNAc)2 (Glc)1 (Rib-ol)1 (P)3 (PP-Und)1; (Cho)4 (FucNAc4N)2 (GalNAc)4 (Glc)2 (Rib-ol)2 (*)1 (P)6 (PP-Und)1; (Cho)4 (DAG)1 (FucNAc4N)2 (GalNAc)4 (Glc)3 (Rib-ol)2 (*)1 (P)6

## Related pathways
- Glycerolipid metabolism; Terpenoid backbone biosynthesis
